Clusters of the STRING functional association network
Organism: Cyanidioschyzon merolae strain 10D

Glutamine family amino acid biosynthetic process, and Proline catabolism: CYME_CMK232C, CYME_CML323C, CYME_CMA011C, CYME_CMA052C, CYME_CMG200C, CYME_CMG213C, CYME_CMQ024C, CYME_CMS385C, CYME_CMI158C, CYME_CML214C, CYME_CMN048C, CYME_CMQ021C, CYME_CMQ064C, CYME_CMH137C, CYME_CMS424C, CYME_CMT305C, argB
Glutamine family amino acid biosynthetic process, and Ornithine/DAP/Arg decarboxylase: CYME_CMK232C, CYME_CML323C, CYME_CMA011C, CYME_CMA052C, CYME_CMQ024C, CYME_CML214C, CYME_CMN048C, CYME_CMQ021C, CYME_CMQ064C, CYME_CMS424C, CYME_CMT305C, argB
Arginine biosynthetic process: CYME_CMK232C, CYME_CMN048C, CYME_CMS424C, CYME_CMT305C, argB
Cytosolic large ribosomal subunit: CYME_CMD140C, CYME_CME046C, CYME_CMG157C, CYME_CMH065C, CYME_CML304C, CYME_CML317C, CYME_CMP006C, CYME_CMQ293C, CYME_CMQ463C, CYME_CMC053C, CYME_CMJ289C, CYME_CML196C, CYME_CMP012C, CYME_CMP175C, CYME_CMB018C, CYME_CMQ445C, CYME_CMC145C, CYME_CMH071C, CYME_CMJ057C, CYME_CMJ170C, CYME_CMO310C, CYME_CMP179C, CYME_CMC044C, CYME_CMQ078C, CYME_CMR287C, CYME_CMI205C, CYME_CML305C, CYME_CMM040C, CYME_CML106C, CYME_CMQ118C
Cytosolic large ribosomal subunit: CYME_CME046C, CYME_CMG157C, CYME_CML317C, CYME_CMP006C, CYME_CMQ293C, CYME_CMC053C, CYME_CML196C, CYME_CMP012C, CYME_CMB018C, CYME_CMQ445C, CYME_CMH071C, CYME_CMJ057C, CYME_CMO310C, CYME_CMP179C, CYME_CMQ078C, CYME_CMR287C, CYME_CMI205C, CYME_CMM040C
Proline metabolic process: CYME_CMG200C, CYME_CMG213C, CYME_CMS385C, CYME_CMI158C, CYME_CMH137C
Glutamine amidotransferase type 2 domain, and Ammonium/urea transporter: CYME_CMM294C, CYME_CMT526C, CYME_CMK166C, CYME_CMI233C, gltB
Cytosolic large ribosomal subunit: CYME_CMG157C, CYME_CML317C, CYME_CMQ293C, CYME_CML196C, CYME_CMB018C, CYME_CMQ445C, CYME_CMO310C, CYME_CMQ078C, CYME_CMR287C, CYME_CMI205C, CYME_CMM040C
Pyrimidine-containing compound biosynthetic process, and cytochrome-b5 reductase activity, acting on NAD(P)H: CYME_CMK046C, CYME_CMQ255C, CYME_CMC076C, CYME_CMI302C, CYME_CMC027C, CYME_CMH250C, CYME_CML055C, CYME_CMS286C, CYME_CMT584C, carA
Pyrimidine biosynthesis, and ATP-grasp domain: CYME_CMK046C, CYME_CMI302C, CYME_CMC027C, CYME_CML055C, carA
Sulfur metabolism, and Aspartate family amino acid metabolic process: CYME_CMA007C, CYME_CMT313C, CYME_CMI299C, CYME_CMH036C, CYME_CMB151C, CYME_CMB157C, CYME_CMG066C, CYME_CMJ117C, CYME_CMJ234C, CYME_CMN129C, CYME_CMN258C, CYME_CMR126C, CYME_CMS037C, CYME_CME179C, CYME_CMF047C, CYME_CMG123C, CYME_CMN227C, CYME_CMA077C, CYME_CMR440C, CYME_CMG021C, CYME_CMM145C, CYME_CMM212C, CYME_CMR455C, CYME_CMS096C, CYME_CMH121C, CYME_CMI221C, CYME_CMJ016C, CYME_CMT110C, CYME_CMT252C, CYME_CMN323C, CYME_CMC149C, CYME_CMO308C, CYME_CMF156C, CYME_CMI015C, CYME_CMR420C, CYME_CMT162C, CYME_CMQ230C, CYME_CMQ369C, CYME_CMR198C, CYME_CMR339C, CYME_CMT389C, cysW
Sulfur metabolism, and Cysteine and methionine metabolism: CYME_CMA007C, CYME_CMT313C, CYME_CMI299C, CYME_CMH036C, CYME_CMB151C, CYME_CMB157C, CYME_CMJ117C, CYME_CMJ234C, CYME_CMN129C, CYME_CMR126C, CYME_CMS037C, CYME_CMF047C, CYME_CMG123C, CYME_CMN227C, CYME_CMR440C, CYME_CMG021C, CYME_CMM145C, CYME_CMR455C, CYME_CMS096C, CYME_CMH121C, CYME_CMJ016C, CYME_CMT110C, CYME_CMT252C, CYME_CMC149C, CYME_CMO308C, CYME_CMF156C, CYME_CMI015C, CYME_CMR420C, CYME_CMT162C, CYME_CMR198C, CYME_CMR339C, CYME_CMT389C, cysW
Cysteine and methionine metabolism: CYME_CMA007C, CYME_CMT313C, CYME_CMI299C, CYME_CMH036C, CYME_CMB157C, CYME_CMJ234C, CYME_CMN129C, CYME_CMS037C, CYME_CMG123C, CYME_CMN227C, CYME_CMM145C, CYME_CMR455C, CYME_CMH121C, CYME_CMJ016C, CYME_CMT252C, CYME_CMC149C, CYME_CMO308C, CYME_CMF156C, CYME_CMI015C, CYME_CMR420C, CYME_CMR339C, CYME_CMT389C
Pyridoxal-phosphate dependent enzyme, and Cys/Met metabolism, pyridoxal phosphate-dependent enzyme: CYME_CMA007C, CYME_CMT313C, CYME_CMI299C, CYME_CMH036C, CYME_CMB157C, CYME_CMJ234C, CYME_CMS037C, CYME_CMN227C, CYME_CMR455C, CYME_CMH121C, CYME_CMO308C, CYME_CMF156C, CYME_CMR420C, CYME_CMR339C, CYME_CMT389C
Cysteine formation from homocysteine: CYME_CMT313C, CYME_CMH036C, CYME_CMS037C, CYME_CMH121C, CYME_CMF156C, CYME_CMT389C
Serine O-acetyltransferase, and Ammonia-lyase activity: CYME_CMA007C, CYME_CMI299C, CYME_CMR455C, CYME_CMR420C, CYME_CMR339C
Aspartate kinase, and Asparaginase: CYME_CMN129C, CYME_CMG123C, CYME_CMM145C, CYME_CMJ016C, CYME_CMI015C
Sulfur metabolism: CYME_CMB151C, CYME_CMJ117C, CYME_CMR126C, CYME_CMF047C, CYME_CMR440C, CYME_CMG021C, CYME_CMS096C, CYME_CMT110C, CYME_CMT162C, CYME_CMR198C, cysW
Hydrogen sulfide metabolic process, and Inositol monophosphatase, conserved site: CYME_CMB151C, CYME_CMS096C, CYME_CMT110C, CYME_CMT162C, CYME_CMR198C
Sulphite reductase, ferredoxin dependent, and Flavodoxin: CYME_CMJ117C, CYME_CMR126C, CYME_CMF047C, CYME_CMR440C, CYME_CMG021C
Lysine biosynthesis: CYME_CMN258C, CYME_CME179C, CYME_CMI221C, CYME_CMN323C, CYME_CMQ230C
Purine metabolism, and Pteridine-containing compound metabolic process: CYME_CMF055C, CYME_CMI041C, CYME_CMI204C, CYME_CMJ084C, CYME_CMK016C, CYME_CML110C, CYME_CMN264C, CYME_CMQ211C, CYME_CMQ456C, CYME_CMT031C, CYME_CMT058C, CYME_CMT083C, CYME_CMT610C, CYME_CMD076C, CYME_CME023C, CYME_CME192C, CYME_CMF158C, CYME_CMG086C, CYME_CMI091C, CYME_CMK035C, CYME_CML050C, CYME_CML243C, CYME_CML265C, CYME_CML322C, CYME_CMM146C, CYME_CMO142C, CYME_CMQ365C, CYME_CMR282C, CYME_CMI114C, CYME_CMI163C, CYME_CMJ099C, CYME_CML167C, CYME_CMN332C, CYME_CMQ279C, CYME_CMQ291C, CYME_CME008C, CYME_CMR167C, CYME_CMR240C, CYME_CMH232C, CYME_CMJ199C, CYME_CMT384C, CYME_CMM162C, CYME_CMM323C, CYME_CMO126C, CYME_CMF098C, CYME_CMQ033C, CYME_CMG095C, CYME_CMR254C, CYME_CMK060C, CYME_CMS462C, CYME_CML194C, CYME_CMT571C, CYME_CMN150C, CYME_CMP216C, CYME_CMQ278C, CYME_CMS409C
Pyrimidine metabolism, and Nucleoside monophosphate phosphorylation: CYME_CMI041C, CYME_CMI204C, CYME_CMK016C, CYME_CML110C, CYME_CMQ456C, CYME_CMT031C, CYME_CMT083C, CYME_CMD076C, CYME_CME192C, CYME_CMK035C, CYME_CML050C, CYME_CML243C, CYME_CML265C, CYME_CML322C, CYME_CMM146C, CYME_CMI114C, CYME_CMI163C, CYME_CML167C, CYME_CMQ279C, CYME_CMQ291C, CYME_CME008C, CYME_CMH232C, CYME_CMJ199C, CYME_CMT384C, CYME_CMM162C, CYME_CMM323C, CYME_CMO126C, CYME_CMR254C, CYME_CMK060C, CYME_CMS462C, CYME_CMT571C, CYME_CMN150C, CYME_CMP216C, CYME_CMS409C
Pyrimidine metabolism, and Purine biosynthesis: CYME_CMI041C, CYME_CMI204C, CYME_CML110C, CYME_CMQ456C, CYME_CMT031C, CYME_CMT083C, CYME_CMD076C, CYME_CME192C, CYME_CMK035C, CYME_CML050C, CYME_CML243C, CYME_CML265C, CYME_CML322C, CYME_CMM146C, CYME_CML167C, CYME_CMQ279C, CYME_CMQ291C, CYME_CME008C, CYME_CMJ199C, CYME_CMT384C, CYME_CMM162C, CYME_CMM323C, CYME_CMO126C, CYME_CMR254C, CYME_CMK060C, CYME_CMS462C, CYME_CMT571C, CYME_CMP216C, CYME_CMS409C
Pyrimidine metabolism, and Purine biosynthesis: CYME_CMI204C, CYME_CMQ456C, CYME_CMT031C, CYME_CMT083C, CYME_CME192C, CYME_CML243C, CYME_CML265C, CYME_CML322C, CYME_CMM146C, CYME_CML167C, CYME_CMQ279C, CYME_CMQ291C, CYME_CME008C, CYME_CMJ199C, CYME_CMM162C, CYME_CMM323C, CYME_CMO126C, CYME_CMR254C, CYME_CMS462C, CYME_CMS409C
Pyrimidine metabolism, and Purine biosynthesis: CYME_CMT031C, CYME_CML243C, CYME_CML322C, CYME_CMM146C, CYME_CML167C, CYME_CMQ279C, CYME_CMQ291C, CYME_CME008C, CYME_CMM162C, CYME_CMM323C, CYME_CMO126C, CYME_CMS462C, CYME_CMS409C
Deoxyribonucleotide metabolic process, and APOBEC/CMP deaminase, zinc-binding: CYME_CMT031C, CYME_CML322C, CYME_CMQ279C, CYME_CMQ291C, CYME_CMM323C, CYME_CMO126C, CYME_CMS462C
Purine biosynthesis, and IMP salvage: CYME_CML243C, CYME_CMM146C, CYME_CML167C, CYME_CME008C, CYME_CMM162C, CYME_CMS409C
AAA domain, and Uracil phosphoribosyltransferase: CYME_CMI204C, CYME_CMQ456C, CYME_CMT083C, CYME_CML265C, CYME_CMJ199C
Ribonucleotide reductase-like, and Guanylate kinase: CYME_CMI041C, CYME_CMD076C, CYME_CMK035C, CYME_CML050C, CYME_CMK060C
Adenylate kinase activity, and IMP salvage: CYME_CMK016C, CYME_CMI114C, CYME_CMI163C, CYME_CMH232C, CYME_CMN150C
Pteridine-containing compound metabolic process, and De novo IMP biosynthetic process: CYME_CMF055C, CYME_CMJ084C, CYME_CMN264C, CYME_CMQ211C, CYME_CMT058C, CYME_CMT610C, CYME_CME023C, CYME_CMF158C, CYME_CMG086C, CYME_CMI091C, CYME_CMO142C, CYME_CMQ365C, CYME_CMR282C, CYME_CMJ099C, CYME_CMN332C, CYME_CMR167C, CYME_CMR240C, CYME_CMF098C, CYME_CMQ033C, CYME_CMG095C, CYME_CML194C, CYME_CMQ278C
De novo IMP biosynthetic process, and Glycine metabolic process: CYME_CMJ084C, CYME_CMN264C, CYME_CMQ211C, CYME_CMT058C, CYME_CMT610C, CYME_CME023C, CYME_CMG086C, CYME_CMI091C, CYME_CMO142C, CYME_CMQ365C, CYME_CMR282C, CYME_CMJ099C, CYME_CMN332C, CYME_CMR167C, CYME_CMR240C, CYME_CMF098C, CYME_CML194C
De novo IMP biosynthetic process: CYME_CMJ084C, CYME_CMN264C, CYME_CMT058C, CYME_CMQ365C, CYME_CMR240C, CYME_CML194C
Glycine metabolic process: CYME_CMG086C, CYME_CMO142C, CYME_CMR282C, CYME_CMN332C, CYME_CMF098C
Pteridine-containing compound biosynthetic process: CYME_CMF055C, CYME_CMF158C, CYME_CMQ033C, CYME_CMG095C, CYME_CMQ278C
Coenzyme A biosynthetic process: CYME_CMO071C, CYME_CMQ096C, CYME_CMT176C, CYME_CMN204C, CYME_CMQ103C
Mixed, incl. Riboflavin metabolism, and Vitamin B6 metabolism: CYME_CMJ229C, CYME_CMP070C, CYME_CMS202C, CYME_CMS339C, CYME_CMI123C, CYME_CMM249C, CYME_CMN100C, CYME_CMS019C, CYME_CMS445C, CYME_CMT113C, CYME_CMT190C, CYME_CMT292C, CYME_CML247C, CYME_CMQ053C, CYME_CMI238C, CYME_CML079C, CYME_CMM155C, CYME_CMP119C, CYME_CMQ464C, CYME_CMR368C, CYME_CMS352C, CYME_CMN032C
Vitamin B6 metabolism, and Ribose-phosphate pyrophosphokinase: CYME_CMP070C, CYME_CMS339C, CYME_CMI123C, CYME_CMM249C, CYME_CMT113C, CYME_CMT292C, CYME_CMM155C, CYME_CMQ464C, CYME_CMR368C, CYME_CMN032C
Vitamin B6 metabolic process: CYME_CMP070C, CYME_CMS339C, CYME_CMM155C, CYME_CMQ464C, CYME_CMR368C
